Organism: Piscibacillus halophilus. Proteins placed by automatic annotation (unreviewed entries).

Member: purine-nucleoside phosphorylase (EC 2.4.2.1). Genes: SAMN05216362_102135 (A0A1H9A1Q9)
  a purine 2'-deoxy-D-ribonucleoside + phosphate = a purine nucleobase + 2-deoxy-alpha-D-ribose 1-phosphate [RHEA:36431]

Pathway: purine nucleoside salvage (purine metabolism) in Piscibacillus halophilus.
